superpathway of nicotine biosynthesis in Chordaria linearis
Subsystem of 16bestgem Chordaria linearis, a genome-scale metabolic model of Chordaria linearis. It holds 3 reactions and 4 genes.

1. L-aspartate oxidase
   L-aspartate + dioxygen => H+ + 2-iminosuccinate + hydrogen peroxide  (cytosol)
   Genes: C_linearis_contig68_14155_1

2. quinolinate synthase
   2-iminosuccinate + glycerone phosphate => quinolinate + 2 H2O + phosphate  (cytosol)
   Genes: C_linearis_contig36_9088_1

3. Nicotinate-nucleotide:pyrophosphate phosphoribosyltransferase
   5-phospho-α-D-ribose 1-diphosphate + quinolinate + 2 H+ => CO2 + β-nicotinate D-ribonucleotide + diphosphate  (cytosol)
   Genes: (C_linearis_contig9_16535_1) or (C_linearis_contig25_6310_1)